Pathway: Oxidative phosphorylation - Proteus vulgaris
KEGG pathway pvg00190
Organism: Proteus vulgaris (Prokaryotes > Bacteria > Enterobacteria > Proteus)
The steps and any description are KEGG's general ones. This genome's genes are matched to them by orthology.
Class: Metabolism > Energy metabolism

## Reactions
* Succinate + Quinone => Fumarate + Hydroquinone. Quinone + Succinate <=> Hydroquinone + Fumarate (R02164, EC 1.3.5.1). Catalysed by succinate dehydrogenase flavoprotein subunit: CRN77_17080; succinate dehydrogenase iron-sulfur subunit: sdhB (CRN77_17075); succinate dehydrogenase cytochrome b subunit: CRN77_17090; succinate dehydrogenase membrane anchor subunit: sdhD (CRN77_17085); succinate dehydrogenase flavoprotein subunit: CRN77_01850; succinate dehydrogenase iron-sulfur subunit: CRN77_01855; succinate dehydrogenase subunit C: CRN77_01860; succinate dehydrogenase subunit D: CRN77_01865.
* Ubiquinone + NADH + H+ => Ubiquinol + NAD+. Ubiquinone + NADH + H+ + 4 H+ <=> Ubiquinol + NAD+ + 4 H+ (R11945, EC 7.1.1.2). Catalysed by NADH-quinone oxidoreductase subunit A: CRN77_10095; NADH-quinone oxidoreductase subunit B: CRN77_10100; NADH-quinone oxidoreductase subunit E: CRN77_10110; NADH-quinone oxidoreductase subunit F: CRN77_10115; NADH-quinone oxidoreductase subunit G: CRN77_10120; NADH-quinone oxidoreductase subunit H: CRN77_10125; NADH-quinone oxidoreductase subunit I: CRN77_10130; NADH-quinone oxidoreductase subunit J: CRN77_10135; NADH-quinone oxidoreductase subunit K: CRN77_10140; NADH-quinone oxidoreductase subunit L: CRN77_10145; NADH-quinone oxidoreductase subunit M: CRN77_10150; NADH-quinone oxidoreductase subunit N: CRN77_10155; NADH-quinone oxidoreductase subunit C/D: CRN77_10105.

## Other genes on the map
* CRN77_14815: FAD-dependent oxidoreductase [K03885; EC 1.6.5.9]
* CRN77_00715: protoheme IX farnesyltransferase [K02257; EC 2.5.1.141]
* CRN77_00710: cytochrome o ubiquinol oxidase subunit IV [K02300]
* CRN77_00705: cytochrome o ubiquinol oxidase subunit III [K02299]
* CRN77_00700: cytochrome o ubiquinol oxidase subunit I [K02298; EC 7.1.1.3]
* CRN77_00695: cytochrome o ubiquinol oxidase subunit II [K02297; EC 7.1.1.3]
* CRN77_17050: cytochrome d terminal oxidase subunit 1 [K00425; EC 7.1.1.7]
* CRN77_11930: cytochrome ubiquinol oxidase subunit I [K00425; EC 7.1.1.7]
* cydB (CRN77_17045): cytochrome d ubiquinol oxidase subunit II [K00426; EC 7.1.1.7]
* cydB (CRN77_11925): cytochrome d ubiquinol oxidase subunit II [K00426; EC 7.1.1.7]
* CRN77_17040: cytochrome bd-I oxidase subunit CydX [K00424; EC 7.1.1.7]
* atpA (CRN77_04315): F0F1 ATP synthase subunit alpha [K02111; EC 7.1.2.2, 7.2.2.1]
* atpD (CRN77_04305): F0F1 ATP synthase subunit beta [K02112; EC 7.1.2.2, 7.2.2.1]
* CRN77_04310: F0F1 ATP synthase subunit gamma [K02115]
* CRN77_04320: F0F1 ATP synthase subunit delta [K02113]
* atpC (CRN77_04300): F0F1 ATP synthase subunit epsilon [K02114]
* CRN77_04335: F0F1 ATP synthase subunit A [K02108]
* CRN77_04325: ATP synthase subunit B [K02109]
* CRN77_04330: ATP synthase subunit C [K02110]
* CRN77_02690: inorganic diphosphatase [K01507; EC 3.6.1.1]
* ppk1 (CRN77_11125): polyphosphate kinase 1 [K00937; EC 2.7.4.1]

## Modules complete in this genome
* Fumarate reductase, prokaryotes (M00150)
* Cytochrome bd ubiquinol oxidase (M00153)
* NADH:quinone oxidoreductase, prokaryotes (M00144)
* Succinate dehydrogenase, prokaryotes (M00149)
* Cytochrome o ubiquinol oxidase (M00417)
* F-type ATPase, prokaryotes and chloroplasts (M00157)
